# Chromatin organisation > nucleosome remodeling > SWI/SNF chromatin remodeling complexes > BAF-type modules

Organism: Digitaria exilis
Source: MapMan bin assignment (PLAZA 5.0)

Chromatin organisation > nucleosome remodeling > SWI/SNF chromatin remodeling complexes > BAF-type modules > component AN3/GIF (2):
- Dexi9A01G0009970
- Dexi9B01G0009530

Chromatin organisation > nucleosome remodeling > SWI/SNF chromatin remodeling complexes > BAF-type modules > component BRD (5):
Dexi9A01G0048120 Dexi2A01G0028000 Dexi2B01G0023750 Dexi2B01G0026610 Dexi9B01G0047530

Chromatin organisation > nucleosome remodeling > SWI/SNF chromatin remodeling complexes > BAF-type modules > component BCL7B (4):
- Dexi2A01G0014010
- Dexi6B01G0009400
- Dexi2B01G0013070
- Dexi6A01G0011330

Chromatin organisation > nucleosome remodeling > SWI/SNF chromatin remodeling complexes > BAF-type modules > component GLTSCR (3):
Dexi3A01G0029530, Dexi3B01G0030690, Dexi7B01G0005680

Identifier: 12.4.1.2
Parent bin: Chromatin organisation > nucleosome remodeling > SWI/SNF chromatin remodeling complexes
Child terms with annotated genes: Chromatin organisation > nucleosome remodeling > SWI/SNF chromatin remodeling complexes > BAF-type modules > component AN3/GIF (2); Chromatin organisation > nucleosome remodeling > SWI/SNF chromatin remodeling complexes > BAF-type modules > component BRD (5); Chromatin organisation > nucleosome remodeling > SWI/SNF chromatin remodeling complexes > BAF-type modules > component BCL7B (4); Chromatin organisation > nucleosome remodeling > SWI/SNF chromatin remodeling complexes > BAF-type modules > component GLTSCR (3)
